Phenylalanine metabolism - Serpula lacrymans
KEGG pathway sla00360
Organism: Serpula lacrymans (Eukaryotes > Fungi > Basidiomycetes > Agaricomycetes)
Projected from a reference pathway through KEGG orthologs, so not all of it need apply to this organism.
Only part of this genome's gene assignments is listed here.
Class: Metabolism > Amino acid metabolism

[Reactions]
* (3S)-3-Hydroxyadipyl-CoA => 3-Oxoadipyl-CoA. (3S)-3-Hydroxyadipyl-CoA + NAD+ <=> 3-Oxoadipyl-CoA + NADH + H+ (R06941, EC 1.1.1.157). Catalysed by 3-hydroxybutyryl-CoA dehydrogenase: SERLADRAFT_463338.
* Phenylacetic acid => 2-Hydroxyphenylacetate. Phenylacetic acid + [Reduced NADPH---hemoprotein reductase] + Oxygen <=> 2-Hydroxyphenylacetate + [Oxidized NADPH---hemoprotein reductase] + H2O (R05487, EC 1.14.14.54). Catalysed by phenylacetate 2-hydroxylase: SERLADRAFT_414563.
* Phenylpyruvate <=> L-Phenylalanine. L-Phenylalanine + 2-Oxoglutarate <=> Phenylpyruvate + L-Glutamate (R00694, EC 2.6.1.1, 2.6.1.5, 2.6.1.57, 2.6.1.9). Catalysed by histidinol-phosphate aminotransferase: SERLADRAFT_456679; aromatic amino acid aminotransferase I / 2-aminoadipate transaminase: amt1 (SERLADRAFT_356993), SERLADRAFT_414134, SERLADRAFT_475830; aspartate aminotransferase, cytoplasmic: SERLADRAFT_475342; aspartate aminotransferase, mitochondrial: SERLADRAFT_449644.
* Phenylpyruvate <=> 2-Hydroxy-3-phenylpropenoate (R01378, EC 5.3.2.1). Catalysed by phenylpyruvate tautomerase: SERLADRAFT_397185, SERLADRAFT_397187, SERLADRAFT_474679.
* 2-Phenylacetamide => Phenylacetic acid. 2-Phenylacetamide + H2O <=> Phenylacetic acid + Ammonia (R02540, EC 3.5.1.4). Catalysed by amidase: SERLADRAFT_359135, SERLADRAFT_360869, SERLADRAFT_365906, SERLADRAFT_414389, SERLADRAFT_436287, SERLADRAFT_447766.
* L-Phenylalanine => trans-Cinnamate. L-Phenylalanine <=> trans-Cinnamate + Ammonia (R00697, EC 4.3.1.24). Catalysed by phenylalanine ammonia-lyase: pal1 (SERLADRAFT_416426), SERLADRAFT_418655, SERLADRAFT_447477.
* L-Phenylalanine => Phenethylamine. L-Phenylalanine <=> Phenethylamine + CO2 (R00699, EC 4.1.1.28). Catalysed by aromatic-L-amino-acid/L-tryptophan decarboxylase: SERLADRAFT_463614.
* Phenethylamine <=> Phenylacetaldehyde. Phenethylamine + Oxygen + H2O <=> Phenylacetaldehyde + Ammonia + Hydrogen peroxide (R02613, EC 1.4.3.21). Catalysed by primary-amine oxidase: SERLADRAFT_367597, SERLADRAFT_418714.
